Pinobanksin biosynthesis

Organism: Aegilops umbellulata
Source: Plant Reactome R-AUM-1119513; GO: flavonoid biosynthetic process (GO:0009813)

Inferred computationally, by protein orthology, from the curated rice pathway; names of forms and residue numbers follow that pathway's proteins.

Part of: Secondary metabolism

Steps in order:

Step 1. malonyl-CoA+(E)-cinnamoyl-CoA->pinocembrin chalcone+coenzyme A+CO2
Inputs: 3 Mal-CoA + (E)-cinnamoyl-CoA
Outputs: pinocembrin chalcone + 3 CO2 + 4 CoA-SH
Takes place in: cytosol
Enzyme or catalyst: Homologues of chalcone synthase (LOC_OS07G11440.1), acyltransferase activity (EC 2.3)
Where:
  Mal-CoA = malonyl-CoA(5-)
  CoA-SH = coenzyme A(4-)
  Homologues of chalcone synthase (LOC_OS07G11440.1) = any of AeUmb.TA1851.r1.1UG0002890, AeUmb.TA1851.r1.1UG0002930
Followed by: step 2

Step 2. pinocembrin chalcone->(2S)-pinocembrin
Inputs: pinocembrin chalcone
Outputs: (2S)-pinocembrin
Takes place in: cytosol
Enzyme or catalyst: chalcone isomerase 3, chalcone isomerase activity (EC 5.5.1.6)
Where:
  chalcone isomerase 3 = any of AeUmb.TA1851.r1.1UG0003400, AeUmb.TA1851.r1.5UG0047300

Members (4): AeUmb.TA1851.r1.1UG0002890, AeUmb.TA1851.r1.1UG0002930, AeUmb.TA1851.r1.1UG0003400, AeUmb.TA1851.r1.5UG0047300